Fatty acid elongation - Rousettus aegyptiacus (Egyptian rousette)
KEGG pathway ray00062
Organism: Rousettus aegyptiacus (Egyptian rousette) (Eukaryotes > Animals > Mammals > Chiroptera)
Genes are placed on KEGG's reference pathway by orthology. The organism may not use every step.
Class: Metabolism > Lipid metabolism

Fatty acid elongation in mitochondria (module M00085, complete in this genome):
1) Acyl-CoA + Acetyl-CoA => 3-Oxoacyl-CoA. Acyl-CoA + Acetyl-CoA <=> CoA + 3-Oxoacyl-CoA (R00391, EC 2.3.1.16). Catalysed by acetyl-CoA acyltransferase 2: ACAA2 (107520744); acetyl-CoA acyltransferase: HADHB (107505206).
2) 3-Oxoacyl-CoA <=> (3S)-3-Hydroxyacyl-CoA. (3S)-3-Hydroxyacyl-CoA + NAD+ <=> 3-Oxoacyl-CoA + NADH + H+ (R01778, EC 1.1.1.211, 1.1.1.35). Catalysed by 3-hydroxyacyl-CoA dehydrogenase: HADH (107511528); enoyl-CoA hydratase / long-chain 3-hydroxyacyl-CoA dehydrogenase: HADHA (107498535).
3) (3S)-3-Hydroxyacyl-CoA <=> trans-2,3-Dehydroacyl-CoA. (3S)-3-Hydroxyacyl-CoA <=> trans-2,3-Dehydroacyl-CoA + H2O (R02685, EC 4.2.1.17). Catalysed by enoyl-CoA hydratase: ECHS1 (107517164); enoyl-CoA hydratase / long-chain 3-hydroxyacyl-CoA dehydrogenase: HADHA.
4) trans-2,3-Dehydroacyl-CoA => Acyl-CoA. Acyl-CoA + NADP+ <=> trans-2,3-Dehydroacyl-CoA + NADPH + H+ (R07162, EC 1.3.1.38). Catalysed by mitochondrial enoyl-[acyl-carrier protein] reductase / trans-2-enoyl-CoA reductase: MECR (107503530).
5) From the substrate of step 1: Butanoyl-CoA + Acetyl-CoA => 3-Oxohexanoyl-CoA. Acetyl-CoA + Butanoyl-CoA <=> CoA + 3-Oxohexanoyl-CoA (R01177, EC 2.3.1.16). Catalysed by acetyl-CoA acyltransferase 2: ACAA2; acetyl-CoA acyltransferase: HADHB.
6) 3-Oxohexanoyl-CoA <=> (S)-Hydroxyhexanoyl-CoA. (S)-Hydroxyhexanoyl-CoA + NAD+ <=> 3-Oxohexanoyl-CoA + NADH + H+ (R04748, EC 1.1.1.211, 1.1.1.35). Catalysed by 3-hydroxyacyl-CoA dehydrogenase: HADH; enoyl-CoA hydratase / long-chain 3-hydroxyacyl-CoA dehydrogenase: HADHA.
7) (S)-Hydroxyhexanoyl-CoA <=> trans-Hex-2-enoyl-CoA. (S)-Hydroxyhexanoyl-CoA <=> trans-Hex-2-enoyl-CoA + H2O (R04749, EC 4.2.1.17). Catalysed by enoyl-CoA hydratase: ECHS1; enoyl-CoA hydratase / long-chain 3-hydroxyacyl-CoA dehydrogenase: HADHA.
8) trans-Hex-2-enoyl-CoA => Hexanoyl-CoA. trans-Hex-2-enoyl-CoA + NADPH + H+ <=> Hexanoyl-CoA + NADP+ (R06985, EC 1.3.1.38). Catalysed by mitochondrial enoyl-[acyl-carrier protein] reductase / trans-2-enoyl-CoA reductase: MECR.
9) Hexanoyl-CoA + Acetyl-CoA => 3-Oxooctanoyl-CoA. Hexanoyl-CoA + Acetyl-CoA <=> CoA + 3-Oxooctanoyl-CoA (R04747, EC 2.3.1.16). Catalysed by acetyl-CoA acyltransferase 2: ACAA2; acetyl-CoA acyltransferase: HADHB.
10) 3-Oxooctanoyl-CoA <=> (S)-3-Hydroxyoctanoyl-CoA. (S)-3-Hydroxyoctanoyl-CoA + NAD+ <=> 3-Oxooctanoyl-CoA + NADH + H+ (R04745, EC 1.1.1.211, 1.1.1.35). Catalysed by 3-hydroxyacyl-CoA dehydrogenase: HADH; enoyl-CoA hydratase / long-chain 3-hydroxyacyl-CoA dehydrogenase: HADHA.
11) (S)-3-Hydroxyoctanoyl-CoA <=> trans-Oct-2-enoyl-CoA. (S)-3-Hydroxyoctanoyl-CoA <=> trans-Oct-2-enoyl-CoA + H2O (R04746, EC 4.2.1.17). Catalysed by enoyl-CoA hydratase: ECHS1; enoyl-CoA hydratase / long-chain 3-hydroxyacyl-CoA dehydrogenase: HADHA.
12) trans-Oct-2-enoyl-CoA => Octanoyl-CoA. Octanoyl-CoA + NADP+ <=> trans-Oct-2-enoyl-CoA + NADPH + H+ (R03776, EC 1.3.1.38). Catalysed by mitochondrial enoyl-[acyl-carrier protein] reductase / trans-2-enoyl-CoA reductase: MECR.
13) Octanoyl-CoA + Acetyl-CoA => 3-Oxodecanoyl-CoA. Octanoyl-CoA + Acetyl-CoA <=> CoA + 3-Oxodecanoyl-CoA (R03778, EC 2.3.1.16). Catalysed by acetyl-CoA acyltransferase 2: ACAA2; acetyl-CoA acyltransferase: HADHB.
14) 3-Oxodecanoyl-CoA <=> (S)-Hydroxydecanoyl-CoA. (S)-Hydroxydecanoyl-CoA + NAD+ <=> 3-Oxodecanoyl-CoA + NADH + H+ (R04743, EC 1.1.1.211, 1.1.1.35). Catalysed by 3-hydroxyacyl-CoA dehydrogenase: HADH; enoyl-CoA hydratase / long-chain 3-hydroxyacyl-CoA dehydrogenase: HADHA.
15) (S)-Hydroxydecanoyl-CoA <=> trans-Dec-2-enoyl-CoA. (S)-Hydroxydecanoyl-CoA <=> trans-Dec-2-enoyl-CoA + H2O (R04744, EC 4.2.1.17). Catalysed by enoyl-CoA hydratase: ECHS1; enoyl-CoA hydratase / long-chain 3-hydroxyacyl-CoA dehydrogenase: HADHA.
16) trans-Dec-2-enoyl-CoA => Decanoyl-CoA. Decanoyl-CoA + NADP+ <=> trans-Dec-2-enoyl-CoA + NADPH + H+ (R04753, EC 1.3.1.38). Catalysed by mitochondrial enoyl-[acyl-carrier protein] reductase / trans-2-enoyl-CoA reductase: MECR.
17) Decanoyl-CoA + Acetyl-CoA => 3-Oxododecanoyl-CoA. Decanoyl-CoA + Acetyl-CoA <=> CoA + 3-Oxododecanoyl-CoA (R04742, EC 2.3.1.16). Catalysed by acetyl-CoA acyltransferase 2: ACAA2; acetyl-CoA acyltransferase: HADHB.
18) 3-Oxododecanoyl-CoA <=> (S)-3-Hydroxydodecanoyl-CoA. (S)-3-Hydroxydodecanoyl-CoA + NAD+ <=> 3-Oxododecanoyl-CoA + NADH + H+ (R04741, EC 1.1.1.211, 1.1.1.35). Catalysed by 3-hydroxyacyl-CoA dehydrogenase: HADH; enoyl-CoA hydratase / long-chain 3-hydroxyacyl-CoA dehydrogenase: HADHA.
19) (S)-3-Hydroxydodecanoyl-CoA <=> 2-trans-Dodecenoyl-CoA. (S)-3-Hydroxydodecanoyl-CoA <=> 2-trans-Dodecenoyl-CoA + H2O (R04170, EC 4.2.1.17). Catalysed by enoyl-CoA hydratase: ECHS1; enoyl-CoA hydratase / long-chain 3-hydroxyacyl-CoA dehydrogenase: HADHA.
20) 2-trans-Dodecenoyl-CoA => Lauroyl-CoA. Lauroyl-CoA + NADP+ <=> 2-trans-Dodecenoyl-CoA + NADPH + H+ (R03856, EC 1.3.1.38). Catalysed by mitochondrial enoyl-[acyl-carrier protein] reductase / trans-2-enoyl-CoA reductase: MECR.
21) Lauroyl-CoA + Acetyl-CoA => 3-Oxotetradecanoyl-CoA. Lauroyl-CoA + Acetyl-CoA <=> CoA + 3-Oxotetradecanoyl-CoA (R03858, EC 2.3.1.16). Catalysed by acetyl-CoA acyltransferase 2: ACAA2; acetyl-CoA acyltransferase: HADHB.
22) 3-Oxotetradecanoyl-CoA <=> (S)-3-Hydroxytetradecanoyl-CoA. (S)-3-Hydroxytetradecanoyl-CoA + NAD+ <=> 3-Oxotetradecanoyl-CoA + NADH (R04739, EC 1.1.1.211, 1.1.1.35). Catalysed by 3-hydroxyacyl-CoA dehydrogenase: HADH; enoyl-CoA hydratase / long-chain 3-hydroxyacyl-CoA dehydrogenase: HADHA.
23) (S)-3-Hydroxytetradecanoyl-CoA <=> trans-Tetradec-2-enoyl-CoA. (S)-3-Hydroxytetradecanoyl-CoA <=> trans-Tetradec-2-enoyl-CoA + H2O (R04740, EC 4.2.1.17). Catalysed by enoyl-CoA hydratase: ECHS1; enoyl-CoA hydratase / long-chain 3-hydroxyacyl-CoA dehydrogenase: HADHA.
24) trans-Tetradec-2-enoyl-CoA => Tetradecanoyl-CoA. Tetradecanoyl-CoA + NADP+ <=> trans-Tetradec-2-enoyl-CoA + NADPH + H+ (R03989, EC 1.3.1.38). Catalysed by mitochondrial enoyl-[acyl-carrier protein] reductase / trans-2-enoyl-CoA reductase: MECR.
25) Tetradecanoyl-CoA + Acetyl-CoA => 3-Oxopalmitoyl-CoA. Tetradecanoyl-CoA + Acetyl-CoA <=> CoA + 3-Oxopalmitoyl-CoA (R03991, EC 2.3.1.16). Catalysed by acetyl-CoA acyltransferase 2: ACAA2; acetyl-CoA acyltransferase: HADHB.
26) 3-Oxopalmitoyl-CoA <=> (S)-3-Hydroxyhexadecanoyl-CoA. (S)-3-Hydroxyhexadecanoyl-CoA + NAD+ <=> 3-Oxopalmitoyl-CoA + NADH + H+ (R04737, EC 1.1.1.211, 1.1.1.35). Catalysed by 3-hydroxyacyl-CoA dehydrogenase: HADH; enoyl-CoA hydratase / long-chain 3-hydroxyacyl-CoA dehydrogenase: HADHA.
27) (S)-3-Hydroxyhexadecanoyl-CoA <=> trans-Hexadec-2-enoyl-CoA. (S)-3-Hydroxyhexadecanoyl-CoA <=> trans-Hexadec-2-enoyl-CoA + H2O (R04738, EC 4.2.1.17). Catalysed by enoyl-CoA hydratase: ECHS1; enoyl-CoA hydratase / long-chain 3-hydroxyacyl-CoA dehydrogenase: HADHA.
28) trans-Hexadec-2-enoyl-CoA => Palmitoyl-CoA. Palmitoyl-CoA + NADP+ <=> trans-Hexadec-2-enoyl-CoA + NADPH + H+ (R01278, EC 1.3.1.38). Catalysed by mitochondrial enoyl-[acyl-carrier protein] reductase / trans-2-enoyl-CoA reductase: MECR.

Further reactions:
Palmitoyl-CoA => Hexadecanoic acid. Palmitoyl-CoA + H2O <=> CoA + Hexadecanoic acid (R01274, EC 3.1.2.2, 3.1.2.22). Catalysed by palmitoyl-protein thioesterase: PPT2 (107498454), PPT1 (107508325); acyl-coenzyme A thioesterase 7: ACOT7 (107521002).
Malonyl-CoA + Very-long-chain acyl-CoA => Very-long-chain 3-oxoacyl-CoA. Very-long-chain acyl-CoA + Malonyl-CoA <=> Very-long-chain 3-oxoacyl-CoA + CO2 + CoA (R10825, EC 2.3.1.199). Catalysed by elongation of very long chain fatty acids protein 6: ELOVL6 (107508817); elongation of very long chain fatty acids protein 2: ELOVL2 (107497211); elongation of very long chain fatty acids protein 5: ELOVL5 (107515261); elongation of very long chain fatty acids protein 1: ELOVL1 (107499506); elongation of very long chain fatty acids protein 3: ELOVL3 (107515586); elongation of very long chain fatty acids protein 4: ELOVL4 (107513206); elongation of very long chain fatty acids protein 7: ELOVL7 (107506375).
Very-long-chain 3-oxoacyl-CoA => Very-long-chain (3R)-3-hydroxyacyl-CoA. Very-long-chain (3R)-3-hydroxyacyl-CoA + NADP+ <=> Very-long-chain 3-oxoacyl-CoA + NADPH + H+ (R10826, EC 1.1.1.330). Catalysed by 17beta-estradiol 17-dehydrogenase / very-long-chain 3-oxoacyl-CoA reductase: HSD17B12 (107511892).
Very-long-chain (3R)-3-hydroxyacyl-CoA => Very-long-chain trans-2,3-dehydroacyl-CoA. Very-long-chain (3R)-3-hydroxyacyl-CoA <=> Very-long-chain trans-2,3-dehydroacyl-CoA + H2O (R10827, EC 4.2.1.134). Catalysed by very-long-chain (3R)-3-hydroxyacyl-CoA dehydratase: HACD3 (107508953), HACD1 (107513672), HACD2 (107518043), HACD4 (107518595).
Very-long-chain trans-2,3-dehydroacyl-CoA => Long-chain acyl-CoA. Very-long-chain acyl-CoA + NADP+ <=> Very-long-chain trans-2,3-dehydroacyl-CoA + NADPH + H+ (R10828, EC 1.3.1.93). Catalysed by very-long-chain enoyl-CoA reductase: TECR (107519419).
Long-chain acyl-CoA => Long-chain fatty acid. Long-chain acyl-CoA + H2O <=> Long-chain fatty acid + CoA (R09450, EC 3.1.2.2). Catalysed by acyl-coenzyme A thioesterase THEM4: THEM4 (107500640); acyl-coenzyme A thioesterase 7: ACOT7; acyl-coenzyme A thioesterase THEM5: THEM5 (107500607); acyl-coenzyme A thioesterase MBLAC2: MBLAC2 (107510991).

Modules complete in this genome:
Fatty acid elongation in endoplasmic reticulum (M00415)
Fatty acid elongation in mitochondria (M00085)
